# Basal transcription factors - Paenibacillus tritici
KEGG pathway ptri03022
Organism: Paenibacillus tritici (Prokaryotes > Bacteria > Bacilli > Paenibacillus)
Genes are placed on KEGG's reference pathway by orthology. The organism may not use every step.
Class: Genetic Information Processing > Transcription

Genes:
* KDC22_13550: DEAD/DEAH box helicase [K10843; EC 5.6.2.4]
* KDC22_31155: ATP-dependent DNA helicase [K10844; EC 5.6.2.3]
